Purine nucleoside salvage in Nocardiopsis sinuspersici

Class: Purine metabolism. Proteins placed by automatic annotation (unreviewed entries).

Member: purine-nucleoside phosphorylase (EC 2.4.2.1). Genes: NOSIN_14145 (A0A1V3C2E3), NOSIN_18010 (A0A1V3C4L6)
  a purine 2'-deoxy-D-ribonucleoside + phosphate = a purine nucleobase + 2-deoxy-alpha-D-ribose 1-phosphate [RHEA:36431]
